Organism: Azospirillum humicireducens. Proteins placed by automatic annotation (unreviewed entries).

Sub-pathway: sn-glycerol 3-phosphate from glycerol
Step 1 of 1: glycerol kinase (EC 2.7.1.30). Genes: glpK (A6A40_13415, A0A160JIN9)
  glycerol + ATP = sn-glycerol 3-phosphate + ADP + H(+) [RHEA:21644]

Pathway: glycerol degradation via glycerol kinase pathway (polyol metabolism) in Azospirillum humicireducens.
